Coenzyme A biosynthesis in Aequorivita sublithincola DSM 14238

Class: Cofactor biosynthesis. Proteins placed by automatic annotation (unreviewed entries).

Sub-pathway: CoA from (R)-pantothenate
Step 1 of 5: pantothenate kinase (EC 2.7.1.33). Genes: coaX (Aeqsu_0656, I3YT46)
  (R)-pantothenate + ATP = (R)-4'-phosphopantothenate + ADP + H(+) [RHEA:16373]
Step 3 of 5: phosphopantothenoylcysteine decarboxylase (EC 4.1.1.36); phosphopantothenate--cysteine ligase (CTP) (EC 6.3.2.5). Genes: coaBC (Aeqsu_3230, I3Z091)
  N-[(R)-4-phosphopantothenoyl]-L-cysteine + H(+) = (R)-4'-phosphopantetheine + CO2 [RHEA:16793]
  (R)-4'-phosphopantothenate + L-cysteine + CTP = N-[(R)-4-phosphopantothenoyl]-L-cysteine + CMP + diphosphate + H(+) [RHEA:19397]
Step 4 of 5: pantetheine-phosphate adenylyltransferase (EC 2.7.7.3). Genes: coaD (Aeqsu_0569, I3YSW2)
  (R)-4'-phosphopantetheine + ATP + H(+) = 3'-dephospho-CoA + diphosphate [RHEA:19801]
Step 5 of 5: dephospho-CoA kinase (EC 2.7.1.24). Genes: coaE (Aeqsu_3220, I3Z081)
  3'-dephospho-CoA + ATP = ADP + CoA + H(+) [RHEA:18245]
